Organism: Suicoccus acidiformans. Proteins placed by automatic annotation (unreviewed entries).

Sub-pathway: 2-hydroxy-3-oxobutyl phosphate from D-ribulose 5-phosphate
Step 1 of 1: 3,4-dihydroxy-2-butanone-4-phosphate synthase (EC 4.1.99.12); GTP cyclohydrolase II (EC 3.5.4.25). Genes: ribBA (CL176_01260, A0A347WI45)
  D-ribulose 5-phosphate = (2S)-2-hydroxy-3-oxobutyl phosphate + formate + H(+) [RHEA:18457]
  GTP + 4 H2O = 2,5-diamino-6-hydroxy-4-(5-phosphoribosylamino)-pyrimidine + formate + 2 phosphate + 3 H(+) [RHEA:23704]

Sub-pathway: 5-amino-6-(D-ribitylamino)uracil from GTP
Step 2 of 4: diaminohydroxyphosphoribosylaminopyrimidine deaminase (EC 3.5.4.26); 5-amino-6-(5-phosphoribosylamino)uracil reductase (EC 1.1.1.193). Genes: ribD (CL176_01250, A0A347WI43)
  2,5-diamino-6-hydroxy-4-(5-phosphoribosylamino)-pyrimidine + H2O + H(+) = 5-amino-6-(5-phospho-D-ribosylamino)uracil + NH4(+) [RHEA:21868]
  5-amino-6-(5-phospho-D-ribitylamino)uracil + NADP(+) = 5-amino-6-(5-phospho-D-ribosylamino)uracil + NADPH + H(+) [RHEA:17845]

Sub-pathway: riboflavin from 2-hydroxy-3-oxobutyl phosphate and 5-amino-6-(D-ribitylamino)uracil
Step 1 of 2: 6,7-dimethyl-8-ribityllumazine synthase (EC 2.5.1.78). Genes: ribH (CL176_01265, A0A347WI46)
  (2S)-2-hydroxy-3-oxobutyl phosphate + 5-amino-6-(D-ribitylamino)uracil = 6,7-dimethyl-8-(1-D-ribityl)lumazine + phosphate + 2 H2O + H(+) [RHEA:26152]

Pathway: riboflavin biosynthesis (cofactor biosynthesis) in Suicoccus acidiformans.
